Phospholipid metabolism in Ruminiclostridium cellulolyticum H10

Class: Lipid metabolism. Proteins placed by automatic annotation (unreviewed entries).

Member: acyl phosphate:glycerol-3-phosphate acyltransferase (EC 2.3.1.275). Genes: plsY (Ccel_2130, B8I441)
  an acyl phosphate + sn-glycerol 3-phosphate = a 1-acyl-sn-glycero-3-phosphate + phosphate [RHEA:34075]
Member: phosphate acyltransferase (EC 2.3.1.274). Genes: plsX (Ccel_0681, B8I7Q4)
  a fatty acyl-[ACP] + phosphate = an acyl phosphate + holo-[ACP] [RHEA:42292]
